# Protein modification > lipidation

Organism: Oropetium thomaeum
Source: MapMan bin assignment (PLAZA 5.0)

Protein modification > lipidation > N-terminal myristoylation (1):
Ot_Chr3_g25745

Protein modification > lipidation > Cys-linked prenylation (4):
Ot_Chr3_g07126, Ot_Chr2_gn32055, Ot_Chr1_g24927, Ot_Chr3_g12426

Protein modification > lipidation > Cys-linked S-acylation (2):
Ot_Chr1_gn31337, Ot_Chr2_g15775

Protein modification > lipidation > glycophosphatidylinositol (GPI) anchor addition (24):
Ot_Chr4_g26777, Ot_Chr2_gn32859, Ot_Chr7_g13572, Ot_Chr6_g08998, Ot_Un125_g11575, Ot_Chr1_g04600, Ot_Chr1_g18916, Ot_Chr1_g02574, Ot_Chr5_g03051, Ot_Chr3_g07199, Ot_Chr2_g06372, Ot_Chr1_g21098, Ot_Chr6_g02096, Ot_Chr1_g02796, Ot_Chr6_g02094, Ot_Chr10_g24113, Ot_Chr10_gn30348, Ot_Chr1_g04484, Ot_Chr3_g09912, Ot_Chr3_g13140, Ot_Chr5_g04048, Ot_Chr2_gn32861, Ot_Chr3_g09752, Ot_Chr3_gn34523

Identifier: 18.3
Parent bin: Protein modification
Child terms with annotated genes: Protein modification > lipidation > N-terminal myristoylation (1); Protein modification > lipidation > Cys-linked prenylation (4); Protein modification > lipidation > Cys-linked S-acylation (2); Protein modification > lipidation > glycophosphatidylinositol (GPI) anchor addition (24)
